A KEGG organism pathway
Organism: Afipia carboxidovorans OM4 (Prokaryotes > Bacteria > Alphaproteobacteria > Afipia)
Genes are placed on KEGG's reference pathway by orthology. The organism may not use every step.

[Genes]
  nth (OCA4_c01050): endonuclease III [K10773; EC 3.2.2.-, 4.2.99.18]
  mutY (OCA4_c11080): A/G-specific adenine DNA glycosylase MutY [K03575; EC 3.2.2.31]
  OCA4_c19380: putative 3-methyladenine DNA glycosylase [K03652; EC 3.2.2.21]
  mutM (OCA4_c00420): formamidopyrimidine-DNA glycosylase MutM [K10563; EC 3.2.2.23, 4.2.99.18]
  OCA4_c31520: hypothetical protein [K01247; EC 3.2.2.21]
  tag (OCA4_c11490): DNA-3-methyladenine glycosylase 1 [K01246; EC 3.2.2.20]
  OCA4_c11240: putative uracil-DNA glycosylase [K21929; EC 3.2.2.27]
  OCA4_c21810: uracil-DNA glycosylase family protein [K21929; EC 3.2.2.27]
  OCA4_c27940: uracil-DNA glycosylase family protein [K21929; EC 3.2.2.27]
  xthA1 (OCA4_c01720): exodeoxyribonuclease III [K01142; EC 3.1.11.2]
  xthA2 (OCA4_c17560): exodeoxyribonuclease III [K01142; EC 3.1.11.2]
  polA (OCA4_c05740): DNA polymerase I [K02335; EC 2.7.7.7]
  recJ (OCA4_c20060): single-stranded-DNA-specific exonuclease RecJ [K07462; EC 3.1.-.-]
  ligA (OCA4_c27140): DNA ligase LigA [K01972; EC 6.5.1.2]

Name of this pathway: Base excision repair - Afipia carboxidovorans OM4
KEGG pathway oco03410
Class: Genetic Information Processing > Replication and repair
